A KEGG organism pathway
Organism: Pseudomonas batumici (Prokaryotes > Bacteria > other Gammaproteobacteria > Pseudomonas)
Derived from the reference map by orthology, which does not show that the pathway is active here.
Only part of this genome's gene assignments is listed here.

## Reactions
- D-Glucose 1-phosphate => dTDP-glucose. dTTP + D-Glucose 1-phosphate <=> Diphosphate + dTDP-glucose (R02328, EC 2.7.7.24). Catalysed by glucose-1-phosphate thymidylyltransferase: rfbA (NUH87_15920).
- dTDP-glucose => dTDP-4-oxo-6-deoxy-D-glucose. dTDP-glucose <=> dTDP-4-oxo-6-deoxy-D-glucose + H2O (R06513, EC 4.2.1.46). Catalysed by dTDP-glucose 4,6-dehydratase: rfbB (NUH87_15915).

Name of this pathway: Acarbose and validamycin biosynthesis - Pseudomonas batumici
KEGG pathway pbam00525
Class: Metabolism > Biosynthesis of other secondary metabolites
